Pathway: Styrene degradation - Haloferax gibbonsii
KEGG pathway hgi00643
Organism: Haloferax gibbonsii (Prokaryotes > Archaea > Methanobacteriota > Haloferax)
Genes are placed on KEGG's reference pathway by orthology. The organism may not use every step.
Only part of this genome's gene assignments is listed here.
Class: Metabolism > Xenobiotics biodegradation and metabolism

Reactions
* 3-Vinylcatechol => 2-Hydroxy-6-oxoocta-2,4,7-trienoate. 3-Vinylcatechol + Oxygen <=> 2-Hydroxy-6-oxoocta-2,4,7-trienoate (R05404, EC 1.13.11.2). Catalysed by catechol 2,3-dioxygenase: ABY42_01940.
